Knobloch Syndrome Type II
Mus musculus, Rat Genome Database disease ontology annotations

Identifier: DOID:9000127
Synonyms: KNO2; Knobloch Syndrome 2
Parent terms: is a Knobloch Syndrome
Evidence codes: ISO sequence orthology

Genes annotated directly (1):
- Pak2 (p21 (RAC1) activated kinase 2): ISO from OMIM; ISO from ClinVar PMID:25741868
